fatty acid beta-oxidation V (unsaturated, odd number, di-isomerase-dependent)

Organism: Oryza punctata
Source: OpunctataCyc enzyme list, placed on PMN pathways by enzyme name (computationally predicted pathway/genome database)

Identifier: PWY-6837
Pathway class: Fatty Acid Degradation
Linked pathways: a (2E)-2-enoyl-CoA -> fatty acid β-oxidation (peroxisome); a (5Z)-alkan-5-enoyl-CoA -> fatty acid β-oxidation (peroxisome)
Evidence in the reference record: computational

Summary (from the reference record of this pathway):
This is an alternative degradation route of fatty acids with cis-double bonds on odd-number carbons, for example, oleate, that was proposed after the identification of a delta3,5-delta2,4-dienoyl-CoA isomerase from yeast [PMID 10455114]. The physiological role of the yeast DCI1 however remains unclear since yeast mutants with a deletion in DCI1 showed no deficiency in utilization of oleate [PMID 10455114]. Later, this pathway was thought to be present in Arabidopsis based on the identification of the Arabidopsis DCI1 [PMID 16040662, 17434787]. No genetics data are available for the Arabidopsis DCI1 thus its physiological role in fatty acid degradation is still unclear. In this pathway, unsaturated fatty acids with cis-double bonds on odd-number carbons (i.e. a double bond on the 9th position in the case of oleate) are converted to cis-5-enoyl-CoA after two rounds of core beta oxidation cycle. Instead of continuing for another round of core beta-oxidation cycle which would yield cis-3-enoyl-CoA to enter fatty acid β-oxidation III (unsaturated, odd number), cis-5-enoyl-CoA once being oxidized to trans-2,cis-5-dienoyl-CoA exits the core beta oxidation. It is converted to trans-3,cis-5-dienoyl-CoA by delta3,delta2-enoyl-CoA isomerase. Trans-3,cis-5-dienoyl-CoA is then converted by the di-isomerase delta3,5-delta2,4-dienoyl-CoA isomerase to trans-2,trans-4-dienoyl-CoA. The latter is further converted to trans-3-enoyl-CoA by 2,4-dienoyl-CoA reductase. Finally, trans-3-enoyl-CoA is converted to trans-2-enoyl-CoA to reenter core beta oxidation for complete degradation.

Reactions in order:
1. a (5Z)-alkan-5-enoyl-CoA + dioxygen => a (2E,5Z)-alka-2,5-dienoyl-CoA + hydrogen peroxide (EC 1.3.3.6; RXN-12518)
   enzyme: fatty-acyl coenzyme A oxidase, encoded by OPUNC06G00140
2. a (2E,5Z)-alka-2,5-dienoyl-CoA <=> a (3E,5Z)-alka-3,5-dienoyl-CoA (EC 5.3.3.8; RXN-12519)
   no enzyme is linked to this step in the database
3. a (3E,5Z)-alka-3,5-dienoyl-CoA => a (2E,4E)-2,4-dienoyl-CoA (EC 5.3.3.21; RXN-12520)
   enzyme: Delta3,5-Delta2,4-dienoyl-CoA isomerase, encoded by OPUNC01G41260
4. a (2E,4E)-2,4-dienoyl-CoA + NADPH => a (3E)-3-enoyl-CoA + NADP+ (EC 1.3.1.34; RXN-12521)
   no enzyme is linked to this step in the database
5. a (3E)-3-enoyl-CoA <=> a (2E)-2-enoyl-CoA (EC 5.3.3.8; RXN-7836)
   enzyme: enoyl-CoA isomerase, encoded by OPUNC08G06060, OPUNC08G06090, OPUNC02G10700, OPUNC11G08950, OPUNC11G08960, OPUNC05G03560, OPUNC05G11620, OPUNC05G20960, OPUNC01G14410

Genes (11): OPUNC06G00140, OPUNC01G41260, OPUNC08G06060, OPUNC08G06090, OPUNC02G10700, OPUNC11G08950, OPUNC11G08960, OPUNC05G03560, OPUNC05G11620, OPUNC05G20960, OPUNC01G14410
